Organism: Davidia involucrata
Source: MapMan bin assignment (PLAZA 5.0)

Phosphoglycerate dehydrogenase (6):
Dinv42186, Dinv37804, Dinv42187, Dinv35921, Dinv15759, Dinv20362

Phosphoserine aminotransferase (7):
Dinv09926 Dinv17413 Dinv18127 Dinv29031 Dinv34003 Dinv37828 Dinv40174

Phosphoserine phosphatase (1):
Dinv22782

MapMan bin: Amino acid metabolism > biosynthesis > serine family > non-photorespiratory serine
Identifier: 4.1.4.1
Parent bin: Amino acid metabolism > biosynthesis > serine family
Child terms with annotated genes: Amino acid metabolism > biosynthesis > serine family > non-photorespiratory serine > phosphoglycerate dehydrogenase (6); Amino acid metabolism > biosynthesis > serine family > non-photorespiratory serine > phosphoserine aminotransferase (7); Amino acid metabolism > biosynthesis > serine family > non-photorespiratory serine > phosphoserine phosphatase (1)
